Organism: Chlamydomonas reinhardtii
Source: MapMan bin assignment (PLAZA 5.0)

Component RPC82 (2):
CHLRE_11g476376v5, CHLRE_16g673900v5

Component RPC34 (1):
- CHLRE_07g314950v5 (uncharacterized protein)

MapMan bin: RNA biosynthesis > RNA polymerase III-dependent transcription > TFIIIe transcription factor complex
Identifier: 15.4.5
Parent bin: RNA biosynthesis > RNA polymerase III-dependent transcription
Child terms with annotated genes: RNA biosynthesis > RNA polymerase III-dependent transcription > TFIIIe transcription factor complex > component RPC82 (2); RNA biosynthesis > RNA polymerase III-dependent transcription > TFIIIe transcription factor complex > component RPC34 (1)
